Pathway: Ubiquinone and other terpenoid-quinone biosynthesis - Burkholderia stabilis
KEGG pathway bstl00130
Organism: Burkholderia stabilis (Prokaryotes > Bacteria > Betaproteobacteria > Burkholderia)
Derived from the reference map by orthology, which does not show that the pathway is active here.
Class: Metabolism > Metabolism of cofactors and vitamins

## Ubiquinone biosynthesis, prokaryotes, chorismate (+ polyprenyl-PP) => ubiquinol (module M00117, complete in this genome)
1. Chorismate <=> 4-Hydroxybenzoate. 4-Hydroxybenzoate + Pyruvate <=> Chorismate (R01302, EC 4.1.3.40). Catalysed by chorismate lyase: BBJ41_17220; chorismate lyase / 3-hydroxybenzoate synthase: BBJ41_14985.
2. 4-Hydroxybenzoate + all-trans-Polyprenyl diphosphate => 4-Hydroxy-3-polyprenylbenzoate. all-trans-Polyprenyl diphosphate + 4-Hydroxybenzoate <=> 4-Hydroxy-3-polyprenylbenzoate + Diphosphate (R05000, EC 2.5.1.39). Catalysed by 4-hydroxybenzoate polyprenyltransferase: BBJ41_08600.
3. 4-Hydroxy-3-polyprenylbenzoate => 2-Polyprenylphenol. 2-Polyprenylphenol + CO2 <=> 4-Hydroxy-3-polyprenylbenzoate (R04985, EC 4.1.1.98). Catalysed by 4-hydroxy-3-polyprenylbenzoate decarboxylase: BBJ41_07450; flavin prenyltransferase: BBJ41_25085, BBJ41_12305.
4. 2-Polyprenylphenol => 2-Polyprenyl-6-hydroxyphenol. 2-Polyprenylphenol + NADPH + H+ + Oxygen <=> 2-Polyprenyl-6-hydroxyphenol + NADP+ + H2O (R08768, EC 1.14.13.240). Catalysed by 2-polyprenylphenol 6-hydroxylase: BBJ41_12385.
5. 2-Polyprenyl-6-hydroxyphenol => 2-Polyprenyl-6-methoxyphenol. 2-Polyprenyl-6-hydroxyphenol + S-Adenosyl-L-methionine <=> 2-Polyprenyl-6-methoxyphenol + S-Adenosyl-L-homocysteine (R08769, EC 2.1.1.222). Catalysed by 2-polyprenyl-6-hydroxyphenyl methylase / 3-demethylubiquinone-9 3-methyltransferase: BBJ41_06965.
6. 2-Polyprenyl-6-methoxyphenol => 2-Methoxy-6-all-trans-polyprenyl-1,4-benzoquinol. 2-Polyprenyl-6-methoxyphenol + Oxygen <=> 2-Methoxy-6-all-trans-polyprenyl-1,4-benzoquinol + H2O (R12658, EC 1.14.13.-). Catalysed by 2-octaprenyl-6-methoxyphenol hydroxylase: BBJ41_08775.
7. 2-Methoxy-6-all-trans-polyprenyl-1,4-benzoquinol => 5-Methoxy-2-methyl-3-(all-trans-polyprenyl)benzene-1,4-diol. S-Adenosyl-L-methionine + 2-Methoxy-6-all-trans-polyprenyl-1,4-benzoquinol <=> S-Adenosyl-L-homocysteine + 5-Methoxy-2-methyl-3-(all-trans-polyprenyl)benzene-1,4-diol (R09737, EC 2.1.1.201). Catalysed by demethylmenaquinone methyltransferase / 2-methoxy-6-polyprenyl-1,4-benzoquinol methylase: BBJ41_15115.
8. 5-Methoxy-2-methyl-3-(all-trans-polyprenyl)benzene-1,4-diol => 3-Demethylubiquinol. 5-Methoxy-2-methyl-3-(all-trans-polyprenyl)benzene-1,4-diol + Reduced acceptor + Oxygen <=> 3-Demethylubiquinol + Acceptor + H2O (R12067, EC 1.14.99.60). Catalysed by 3-demethoxyubiquinol 3-hydroxylase: BBJ41_09595.
9. 3-Demethylubiquinol => Ubiquinol. S-Adenosyl-L-methionine + 3-Demethylubiquinol <=> S-Adenosyl-L-homocysteine + Ubiquinol (R12657, EC 2.1.1.64). Catalysed by 2-polyprenyl-6-hydroxyphenyl methylase / 3-demethylubiquinone-9 3-methyltransferase: BBJ41_06965.

## Further reactions
  Chorismate <=> Isochorismate (R01717, EC 5.4.4.2). Catalysed by salicylate biosynthesis isochorismate synthase: BBJ41_24900.
  Demethylmenaquinol => Menaquinol. Demethylmenaquinol + S-Adenosyl-L-methionine <=> Menaquinol + S-Adenosyl-L-homocysteine (R09736, EC 2.1.1.163). Catalysed by demethylmenaquinone methyltransferase / 2-methoxy-6-polyprenyl-1,4-benzoquinol methylase: BBJ41_15115.
  Phylloquinone => Phylloquinol. Phylloquinone + NADH + H+ <=> Phylloquinol + NAD+ (R03816, EC 1.6.5.2). Catalysed by NAD(P)H dehydrogenase (quinone): BBJ41_31670, BBJ41_34355; NAD(P)H dehydrogenase (quinone): BBJ41_04820, BBJ41_11240, BBJ41_33910, BBJ41_35985, BBJ41_30190, BBJ41_04380; NAD(P)H dehydrogenase (quinone): BBJ41_28725.
  Links 2-Polyprenyl-3-methyl-6-methoxy-1,4-benzoquinone and 2-Polyprenyl-3-methyl-5-hydroxy-6-methoxy-1,4-benzoquinone. 2-Polyprenyl-3-methyl-6-methoxy-1,4-benzoquinone + Reduced acceptor + Oxygen <=> 2-Polyprenyl-3-methyl-5-hydroxy-6-methoxy-1,4-benzoquinone + Acceptor + H2O (R08775, EC 1.14.13.-). Catalysed by 3-demethoxyubiquinol 3-hydroxylase: BBJ41_09595.
  Menaquinone => Menaquinol. Menaquinone + H+ + NADH <=> Menaquinol + NAD+ (R02964, EC 1.6.5.2). Catalysed by NAD(P)H dehydrogenase (quinone): BBJ41_31670, BBJ41_34355; NAD(P)H dehydrogenase (quinone): BBJ41_04820, BBJ41_11240, BBJ41_33910, BBJ41_35985, BBJ41_30190, BBJ41_04380; NAD(P)H dehydrogenase (quinone): BBJ41_28725.
  3-(4-Hydroxyphenyl)pyruvate => Homogentisate. 3-(4-Hydroxyphenyl)pyruvate + Oxygen <=> Homogentisate + CO2 (R02521, EC 1.13.11.27). Catalysed by 4-hydroxyphenylpyruvate dioxygenase: BBJ41_11270, BBJ41_20665.
  2-Polyprenyl-6-methoxyphenol + Oxygen <=> 2-Polyprenyl-6-methoxy-1,4-benzoquinone + H2O (R08773, EC 1.14.13.-). Catalysed by 2-octaprenyl-6-methoxyphenol hydroxylase: BBJ41_08775.
  2-Polyprenyl-6-methoxy-1,4-benzoquinone + S-Adenosyl-L-methionine <=> 2-Polyprenyl-3-methyl-6-methoxy-1,4-benzoquinone + S-Adenosyl-L-homocysteine (R08774). Catalysed by demethylmenaquinone methyltransferase / 2-methoxy-6-polyprenyl-1,4-benzoquinol methylase: BBJ41_15115.

## Modules complete in this genome
  Ubiquinone biosynthesis, prokaryotes, chorismate (+ polyprenyl-PP) => ubiquinol (M00117)
